MapMan bin: Protein homeostasis > protein quality control > plastidial Hsp70 chaperone system > co-chaperone (Hsp40)
Species: Glycine max
Database: MapMan bin assignment (PLAZA 5.0)
Identifier: 19.1.4.2
Parent bin: Protein homeostasis > protein quality control > plastidial Hsp70 chaperone system

Genes assigned to this bin (6):
- LOC100782135 (chaperone protein DnaJ)
- LOC100786143 (chaperone protein dnaJ A6, chloroplastic)
- LOC100792363 (chaperone protein dnaJ A6, chloroplastic)
- LOC100793352 (chaperone protein dnaJ A6, chloroplastic)
- LOC100798567 (chaperone protein DnaJ)
- LOC100811006 (chaperone protein dnaJ A6, chloroplastic)
